(R,R)-butane-2,3-diol biosynthesis in Enterococcus thailandicus

Class: Polyol metabolism. Proteins placed by automatic annotation (unreviewed entries).

Sub-pathway: (R,R)-butane-2,3-diol from pyruvate
Step 2 of 3: acetolactate decarboxylase (EC 4.1.1.5). Genes: A6E74_08395 (A0A179ERK1)
  (2S)-2-acetolactate + H(+) = (R)-acetoin + CO2 [RHEA:21580]
